Myo-inositol biosynthesis in Tetrapyrgos nigripes

Class: Polyol metabolism. Proteins placed by automatic annotation (unreviewed entries).

Sub-pathway: myo-inositol from D-glucose 6-phosphate
Step 1 of 2: inositol-3-phosphate synthase (EC 5.5.1.4). Genes: D9758_008396 (A0A8H5GE04)
  D-glucose 6-phosphate = 1D-myo-inositol 3-phosphate [RHEA:10716]
Step 2 of 2: inositol-phosphate phosphatase (EC 3.1.3.25). Genes: D9758_015488 (A0A8H5BXP6)
  a myo-inositol phosphate + H2O = myo-inositol + phosphate [RHEA:24056]

Not placed at a step:
Other members. Genes: D9758_016335 (A0A8H5BXN1)
